A KEGG organism pathway
Organism: Labrus mixtus (cuckoo wrasse) (Eukaryotes > Animals > Fishes > other Teleostei)
Derived from the reference map by orthology, which does not show that the pathway is active here.

Reaction sequence 1 (genes listed for only part of it)
1) 4-Hydroxybenzoate + all-trans-Polyprenyl diphosphate => 4-Hydroxy-3-polyprenylbenzoate. all-trans-Polyprenyl diphosphate + 4-Hydroxybenzoate <=> 4-Hydroxy-3-polyprenylbenzoate + Diphosphate (R05000, EC 2.5.1.39). Catalysed by 4-hydroxybenzoate polyprenyltransferase: coq2 (132974418).
2) 4-Hydroxy-3-polyprenylbenzoate => 3,4-Dihydroxy-5-polyprenylbenzoate. 4-Hydroxy-3-polyprenylbenzoate + 2 Reduced [2Fe-2S] ferredoxin + Oxygen + 2 H+ <=> 3,4-Dihydroxy-5-polyprenylbenzoate + 2 Oxidized [2Fe-2S] ferredoxin + H2O (R08770, EC 1.14.15.45). Catalysed by 4-hydroxy-3-polyprenylbenzoate 5-hydroxylase / 2-methoxy-6-polyprenylphenol 4-hydroxylase: coq6 (132992852).
3) 3,4-Dihydroxy-5-polyprenylbenzoate => 3-Methoxy-4-hydroxy-5-polyprenylbenzoate. 3,4-Dihydroxy-5-polyprenylbenzoate + S-Adenosyl-L-methionine <=> 3-Methoxy-4-hydroxy-5-polyprenylbenzoate + S-Adenosyl-L-homocysteine (R08771, EC 2.1.1.114). Catalysed by polyprenyldihydroxybenzoate methyltransferase / 3-demethylubiquinol 3-O-methyltransferase: coq3 (132983200).
4) 3-Methoxy-4-hydroxy-5-polyprenylbenzoate => 2-Polyprenyl-6-methoxyphenol. 3-Methoxy-4-hydroxy-5-polyprenylbenzoate <=> 2-Polyprenyl-6-methoxyphenol + CO2 (R08772, EC 4.1.1.130). Catalysed by 4-hydroxy-3-methoxy-5-polyprenylbenzoate decarboxylase: coq4 (132992670).
5) 2-Polyprenyl-6-methoxyphenol => 2-Methoxy-6-all-trans-polyprenyl-1,4-benzoquinol. 2-Polyprenyl-6-methoxyphenol + 2 Reduced [2Fe-2S] ferredoxin + Oxygen + 2 H+ <=> 2-Methoxy-6-all-trans-polyprenyl-1,4-benzoquinol + 2 Oxidized [2Fe-2S] ferredoxin + H2O (R13426, EC 1.14.15.46). Catalysed by 4-hydroxy-3-polyprenylbenzoate 5-hydroxylase / 2-methoxy-6-polyprenylphenol 4-hydroxylase: coq6.
6) 2-Methoxy-6-all-trans-polyprenyl-1,4-benzoquinol => 5-Methoxy-2-methyl-3-(all-trans-polyprenyl)benzene-1,4-diol. S-Adenosyl-L-methionine + 2-Methoxy-6-all-trans-polyprenyl-1,4-benzoquinol <=> S-Adenosyl-L-homocysteine + 5-Methoxy-2-methyl-3-(all-trans-polyprenyl)benzene-1,4-diol (R09737, EC 2.1.1.201). Catalysed by 2-methoxy-6-polyprenyl-1,4-benzoquinol methylase: coq5 (132974350).
7) 5-Methoxy-2-methyl-3-(all-trans-polyprenyl)benzene-1,4-diol <=> 2-Polyprenyl-3-methyl-6-methoxy-1,4-benzoquinone. Reaction R13456. No gene is listed for this step.
8) 2-Polyprenyl-3-methyl-6-methoxy-1,4-benzoquinone => 2-Polyprenyl-3-methyl-5-hydroxy-6-methoxy-1,4-benzoquinone. 2-Polyprenyl-3-methyl-6-methoxy-1,4-benzoquinone + NADH + Oxygen <=> 2-Polyprenyl-3-methyl-5-hydroxy-6-methoxy-1,4-benzoquinone + NAD+ + H2O (R13408, EC 1.14.13.253). Catalysed by 3-demethoxyubiquinone 3-hydroxylase (NADH): coq7 (132984466).
9) 2-Polyprenyl-3-methyl-5-hydroxy-6-methoxy-1,4-benzoquinone <=> Ubiquinone. 2-Polyprenyl-3-methyl-5-hydroxy-6-methoxy-1,4-benzoquinone + S-Adenosyl-L-methionine <=> Ubiquinone + S-Adenosyl-L-homocysteine (R08781, EC 2.1.1.64). Catalysed by polyprenyldihydroxybenzoate methyltransferase / 3-demethylubiquinol 3-O-methyltransferase: coq3.

Further reactions
- Phylloquinol => Vitamin K1 epoxide. Gla protein + Vitamin K1 epoxide + H2O <=> Gla protein precursor + Phylloquinol + CO2 + Oxygen (R05144, EC 4.1.1.90). Catalysed by vitamin K-dependent gamma-carboxylase: ggcx (132992693).
- Vitamin K1 epoxide => Phylloquinone. Phylloquinone + Oxidized dithiothreitol + H2O <=> Vitamin K1 epoxide + Dithiothreitol (R03511, EC 1.17.4.4). Catalysed by vitamin-K-epoxide reductase (warfarin-sensitive): vkorc1 (132955394), vkorc1l1 (132988678).
- Phylloquinone => Phylloquinol. Phylloquinone + NADH + H+ <=> Phylloquinol + NAD+ (R03816, EC 1.6.5.2). Catalysed by NAD(P)H dehydrogenase (quinone): nqo1 (132975198), 132987528.
- Menaquinol => 2,3-Epoxymenaquinone. 2,3-Epoxymenaquinone + Gla protein + H2O <=> Menaquinol + Gla protein precursor + CO2 + Oxygen (R09991, EC 4.1.1.90). Catalysed by vitamin K-dependent gamma-carboxylase: ggcx.
- 2,3-Epoxymenaquinone => Menaquinone. 2,3-Epoxymenaquinone + Dithiothreitol <=> Menaquinone + Oxidized dithiothreitol + H2O (R09992, EC 1.17.4.4). Catalysed by vitamin-K-epoxide reductase (warfarin-sensitive): vkorc1, vkorc1l1.
- Menaquinone => Menaquinol. Menaquinone + H+ + NADH <=> Menaquinol + NAD+ (R02964, EC 1.6.5.2). Catalysed by NAD(P)H dehydrogenase (quinone): nqo1, 132987528.
- L-Tyrosine => 3-(4-Hydroxyphenyl)pyruvate. L-Tyrosine + 2-Oxoglutarate <=> 3-(4-Hydroxyphenyl)pyruvate + L-Glutamate (R00734, EC 2.6.1.5). Catalysed by tyrosine aminotransferase: tat (132973149).
- 3-(4-Hydroxyphenyl)pyruvate => Homogentisate. 3-(4-Hydroxyphenyl)pyruvate + Oxygen <=> Homogentisate + CO2 (R02521, EC 1.13.11.27). Catalysed by 4-hydroxyphenylpyruvate dioxygenase: hpdb (132973974), hpda (132988665).
- 2-Hexaprenyl-3-methyl-5-hydroxy-6-methoxy-1,4-benzoquinone => Ubiquinone. 2-Hexaprenyl-3-methyl-5-hydroxy-6-methoxy-1,4-benzoquinone + S-Adenosyl-L-methionine <=> Ubiquinone-6 + S-Adenosyl-L-homocysteine (R02175, EC 2.1.1.64). Catalysed by polyprenyldihydroxybenzoate methyltransferase / 3-demethylubiquinol 3-O-methyltransferase: coq3.
- S-Adenosyl-L-methionine + 3-Demethylubiquinone-9 <=> S-Adenosyl-L-homocysteine + Ubiquinone-9 (R07235, EC 2.1.1.64). Catalysed by polyprenyldihydroxybenzoate methyltransferase / 3-demethylubiquinol 3-O-methyltransferase: coq3.
- 2-Polyprenyl-6-methoxyphenol + Oxygen <=> 2-Polyprenyl-6-methoxy-1,4-benzoquinone + H2O (R08773, EC 1.14.13.-). Catalysed by 4-hydroxy-3-polyprenylbenzoate 5-hydroxylase / 2-methoxy-6-polyprenylphenol 4-hydroxylase: coq6.
- 2-Polyprenyl-6-methoxy-1,4-benzoquinone + S-Adenosyl-L-methionine <=> 2-Polyprenyl-3-methyl-6-methoxy-1,4-benzoquinone + S-Adenosyl-L-homocysteine (R08774). Catalysed by 2-methoxy-6-polyprenyl-1,4-benzoquinol methylase: coq5.

The pathway described above: Ubiquinone and other terpenoid-quinone biosynthesis - Labrus mixtus (cuckoo wrasse)
KEGG pathway lmix00130
Class: Metabolism > Metabolism of cofactors and vitamins

Modules complete in this genome
- Ubiquinone biosynthesis, eukaryotes, 4-hydroxybenzoate + polyprenyl-PP => ubiquinone (M00128)
